Organism: Maritalea mobilis. Proteins placed by automatic annotation (unreviewed entries).

Sub-pathway: sirohydrochlorin from precorrin-2
Step 1 of 1: precorrin-2 dehydrogenase (EC 1.3.1.76). Genes: ATL17_0715 (A0A4R6VRQ4)
  precorrin-2 + NAD(+) = sirohydrochlorin + NADH + 2 H(+) [RHEA:15613]

Not placed at a step:
Other members. Genes: ATL17_2347 (A0A4R6VPZ3)

Pathway: siroheme biosynthesis (porphyrin-containing compound metabolism) in Maritalea mobilis.
